Carbohydrate-active enzymes of one genome, by CAZy family (locus or protein name [GenBank protein]).
Glycoside Hydrolases (GH) in 83 proteins; GlycosylTransferases (GT) in 45 proteins; Polysaccharide Lyases (PL) in 3 proteins; Carbohydrate Esterases (CE) in 7 proteins; Carbohydrate-Binding Modules (CBM) in 17 proteins

GH2 (2): LA08_09020 [AZK83105.1]; LA08_20425 [AXN22459.1]
GH3 (7): LA08_21485 [AXN22599.1]; LA08_12110 [AXN23136.1]; LA08_12075 [AXN23133.1]; LA08_09015 [AXN20817.1]; LA08_09435 [AXN20885.1]; LA08_22995 [AXN22807.1]; BO992_21975 [AZK85776.1]
GH5 (3): LA08_01345 [AXN19736.1]; LA08_01355 [AXN19737.1]; LA08_01365 [AXN19738.1]
GH5+CBM2 (1): LA08_20905 [AXN22528.1]
GH5+CBM63 (1): LA08_21005 [AXN22541.1]
GH6 (1): LA08_21000 [AXN22540.1]
GH10 (3): LA08_23025 [AXN22811.1]; BO992_22010 [AZK85273.1]; BO992_22015 (fragment) [AZK85274.1]
GH12 (2): LA08_05465 [AXN23035.1]; LA08_05455 [AXN20319.1]
GH13 (4): LA08_00935 (TreS) [AXN19686.1]; LA08_00350 (TreY) [AXN19603.1]; LA08_00940 [AXN19687.1]; LA08_05570 [AXN20334.1]
GH15 (2): LA08_02315 (fragment) [AXN19863.1]; LA08_08250 [AXN20702.1]
GH18 (1): LA08_09035 [AXN20818.1]
GH20 (1): BO992_08615 [AZK83106.1]
GH23 (3): LA08_04120 [AXN23021.1]; LA08_14165 [AXN21570.1]; BO992_03900 [AZK85493.1]
GH23+CBM50 (2): LA08_16965 [AXN21964.1]; LA08_05215 [AXN20282.1]
GH28 (2): LA08_13785 [AXN21516.1]; BO992_13215 [AZK85635.1]
GH29 (1): LA08_09040 [AXN20819.1]
GH29+CBMnc+CBM32 (1): LA08_09285 [AXN20861.1]
GH30 (1): LA08_18830 [AXN22232.1]
GH31 (1): LA08_15065 [AXN21697.1]
GH33 (1): LA08_08900 [AXN20801.1]
GH35 (4): LA08_16245 (fragment) [AXN21863.1]; LA08_16250 (fragment) [AXN21864.1]; LA08_08935 [AXN20805.1]; LA08_16260 (fragment) [AXN21865.1]
GH37 (1): LA08_20960 (TreA) [AXN22535.1]
GH43 (3): LA08_23055 [AXN22814.1]; LA08_16210 [AXN21856.1]; LA08_23595 [AXN22888.1]
GH43+CBM91 (1): LA08_22990 [AXN23315.1]
GH51 (1): LA08_06705 [AXN20504.1]
GH53 (1): BO992_21090 (fragment) [AZK85130.1]
GH67 (1): LA08_22975 [AXN22804.1]
GH73 (1): LA08_13185 (FlgJ) [AXN21420.1]
GH77 (1): LA08_00355 (MalQ) [AXN22963.1]
GH84 (1): LA08_01015 [AXN19691.1]
GH92 (1): LA08_08945 [AXN20806.1]
GH94 (1): LA08_01610 [AXN22976.1]
GH95 (2): BO992_14370 (fragment) [AZK84052.1]; BO992_14365 (fragment) [AZK84051.1]
GH98+CBM35 (1): LA08_19685 [AXN22355.1]
GH103 (2): LA08_20610 (MltB) [AXN22485.1]; LA08_01395 [AXN19741.1]
GH104 (2): LA08_15185 (fragment) [AXN21715.1]; LA08_15190 (fragment) [AXN21716.1]
GH115 (1): LA08_01615 [AXN19769.1]
GH121 (1): LA08_16215 [AXN21857.1]
GH125 (1): LA08_08950 [AXN20807.1]
GH144 (1): LA08_10945 [AXN21098.1]
GH146 (1): LA08_16165 [AXN21852.1]
GH158 (1): LA08_19830 [AXN22372.1]
GH186 (2): LA08_01160 [AXN19713.1]; BO992_01060 [AZK81916.1]
GHnc (5): LA08_00435 [AXN19615.1]; LA08_04475 (MltG) [AXN20189.1]; BO992_04215 [AZK82422.1]; LA08_20605 [AXN22484.1]; BO992_19635 [AZK84892.1]
GT1 (1): LA08_10190 (fragment) [AXN20995.1]
GT2 (10): LA08_20380 (PgaC) [AXN22451.1]; LA08_02285 [AXN19859.1]; LA08_04355 [AXN20170.1]; LA08_03020 [AXN19967.1]; LA08_20865 [AXN22523.1]; LA08_03920 [AXN20105.1]; LA08_02515 [AXN19893.1]; LA08_09175 [AXN20844.1]; LA08_03310 [AXN20006.1]; LA08_15525 [AXN21764.1]
GT2+GT2 (1): LA08_13290 [AXN21441.1]
GT2+GTnc (1): LA08_08780 [AXN20783.1]
GT4 (6): LA08_04685 [AXN20221.1]; LA08_19100 [AXN22272.1]; LA08_15490 [AXN21759.1]; LA08_16495 [AXN21893.1]; LA08_03910 (fragment) [AXN20103.1]; LA08_15495 [AXN21760.1]
GT5 (1): BO992_00335 [AZK81797.1]
GT9 (1): LA08_05340 [AXN20301.1]
GT19 (1): LA08_09950 [AXN23103.1]
GT20 (1): LA08_08245 (OtsA) [AXN20701.1]
GT25 (1): LA08_21295 [AXN22576.1]
GT26 (1): LA08_16470 [AZK84265.1]
GT28 (1): LA08_19905 (MurG) [AXN22386.1]
GT30 (1): LA08_04700 [AXN20224.1]
GT32 (1): LA08_12760 [AXN21360.1]
GT41 (1): LA08_18780 [AXN22224.1]
GT51 (3): LA08_08785 (MrcB) [AXN20784.1]; LA08_05890 [AXN20378.1]; LA08_09170 [AXN20843.1]
GT70 (1): LA08_16480 [AXN21890.1]
GT94 (1): LA08_16490 [AXN21892.1]
GT119 (4): BO992_18980 [AZK84788.1]; LA08_19910 (FtsW) [AXN22387.1]; LA08_20670 [AXN22492.1]; BO992_19675 [AZK84898.1]
GT121 (4): LA08_03015 [AXN19966.1]; BO992_02835 [AZK82193.1]; BO992_04410 [AZK82453.1]; LA08_04690 [AXN20222.1]
GTnc (2): LA08_04315 [AXN20165.1]; LA08_20145 [AXN22426.1]
PL1 (1): LA08_04125 [AXN20138.1]
PL4 (1): LA08_05475 [AXN20320.1]
PL9 (1): LA08_11495 (fragment) [AXN21176.1]
CE4 (1): LA08_22680 (PuuE) [AXN22763.1]
CE4+GH153 (1): LA08_20375 (PgaB) [AXN22450.1]
CE8 (1): LA08_13770 [AXN21514.1]
CE9 (1): LA08_20390 (NagA) [AXN22453.1]
CE11 (1): LA08_19875 [AXN22380.1]
CE12 (1): LA08_01265 (fragment) [AXN19728.1]
CE20 (1): LA08_22980 [AXN22805.1]
CBM48+GH13 (5): LA08_00340 (GlgX) [AXN19601.1]; LA08_17355 (GlgX) [AXN22021.1]; LA08_00930 [AXN19685.1]; LA08_00360 (TreZ) [AXN19604.1]; LA08_00365 [AXN19605.1]
CBM50 (4): LA08_15305 [AXN23186.1]; LA08_20625 [AXN22486.1]; LA08_02990 [AXN19961.1]; BO992_14605 [AZK85661.1]

Name of this entry: Xanthomonas oryzae pv. oryzae ScYc-b.